Isopentenyl diphosphate biosynthesis via mevalonate pathway in Halomicrobium mukohataei DSM 12286

Class: Isoprenoid biosynthesis. Proteins placed by automatic annotation (unreviewed entries).

Sub-pathway: isopentenyl diphosphate from (R)-mevalonate
Step 1 of 3: mevalonate kinase (EC 2.7.1.36). Genes: mvk (Hmuk_2604, C7NZ21)
  (R)-mevalonate + ATP = (R)-5-phosphomevalonate + ADP + H(+) [RHEA:17065]
